Porphyrin metabolism - Ferrigenium straubiae
KEGG pathway fst00860
Organism: Ferrigenium straubiae (Prokaryotes > Bacteria > Betaproteobacteria > Ferrigenium)
Genes are placed on KEGG's reference pathway by orthology. The organism may not use every step.
Only part of this genome's gene assignments is listed here.
Class: Metabolism > Metabolism of cofactors and vitamins

Reactions
* L-Glutamate => L-Glutamyl-tRNA(Glu). tRNA(Glu) + L-Glutamate + ATP <=> L-Glutamyl-tRNA(Glu) + Diphosphate + AMP (R05578, EC 6.1.1.17). Catalysed by glutamyl-tRNA synthetase: gltX (ACRRNM_02125).
* L-Glutamyl-tRNA(Glu) => (S)-4-Amino-5-oxopentanoate. L-Glutamyl-tRNA(Glu) + NADPH + H+ <=> (S)-4-Amino-5-oxopentanoate + tRNA(Glu) + NADP+ (R04109, EC 1.2.1.70). Catalysed by glutamyl-tRNA reductase: hemA (ACRRNM_10560).
